Organism: Homo sapiens

Predicted complexes listed under this subunit:
1. PRKD3, [this subunit] [hu.MAP3]
2. PRKD3, [this subunit], PRKD2 [hu.MAP3]

Subunit: PRKD1